# Ribosome - Trichlorobacter lovleyi
KEGG pathway glo03010
Organism: Trichlorobacter lovleyi (Prokaryotes > Bacteria > Thermodesulfobacteriota > Trichlorobacter)
Genes are placed on KEGG's reference pathway by orthology. The organism may not use every step.
Class: Genetic Information Processing > Translation

[Genes]
  Glov_R0005: 16S ribosomal RNA [K01977]
  Glov_R0021: 16S ribosomal RNA [K01977]
  Glov_R0008: 23S ribosomal RNA [K01980]
  Glov_R0024: 23S ribosomal RNA [K01980]
  Glov_R0009: 5S ribosomal RNA [K01985]
  Glov_R0025: 5S ribosomal RNA [K01985]
  Glov_2145: ribosomal protein S1 [K02945]
  Glov_2708: ribosomal protein S2 [K02967]
  Glov_1352: ribosomal protein S3 [K02982]
  Glov_1372: ribosomal protein S4 [K02986]
  Glov_1363: ribosomal protein S5 [K02988]
  Glov_2607: ribosomal protein S6 [K02990]
  Glov_1342: ribosomal protein S7 [K02992]
  Glov_1360: ribosomal protein S8 [K02994]
  Glov_3190: ribosomal protein S9 [K02996]
  Glov_1345: ribosomal protein S10 [K02946]
  Glov_1371: ribosomal protein S11 [K02948]
  Glov_1341: ribosomal protein S12 [K02950]
  Glov_1370: ribosomal protein S13 [K02952]
  Glov_1359: ribosomal protein S14 [K02954]
  Glov_1673: ribosomal protein S15 [K02956]
  Glov_2450: ribosomal protein S16 [K02959]
  Glov_1355: ribosomal protein S17 [K02961]
  Glov_2608: ribosomal protein S18 [K02963]
  Glov_1350: ribosomal protein S19 [K02965]
  Glov_2108: ribosomal protein S20 [K02968]
  Glov_1016: ribosomal protein S21 [K02970]
  Glov_1336: ribosomal protein L1 [K02863]
  Glov_1349: ribosomal protein L2 [K02886]
  Glov_1346: ribosomal protein L3 [K02906]
  Glov_1347: ribosomal protein L4/L1e [K02926]
  Glov_1358: ribosomal protein L5 [K02931]
  Glov_1361: ribosomal protein L6 [K02933]
  Glov_2610: ribosomal protein L9 [K02939]
  Glov_1337: ribosomal protein L10 [K02864]
  Glov_1335: ribosomal protein L11 [K02867]
  Glov_1338: ribosomal protein L7/L12 [K02935]
  Glov_3191: ribosomal protein L13 [K02871]
  Glov_1356: ribosomal protein L14 [K02874]
  Glov_1365: ribosomal protein L15 [K02876]
  Glov_1353: ribosomal protein L16 [K02878]
  Glov_1374: ribosomal protein L17 [K02879]
  Glov_1362: ribosomal protein L18 [K02881]
  Glov_2455: ribosomal protein L19 [K02884]
  Glov_1872: ribosomal protein L20 [K02887]
  Glov_3590: ribosomal protein L21 [K02888]
  Glov_1351: ribosomal protein L22 [K02890]
  Glov_1348: Ribosomal protein L25/L23 [K02892]
  Glov_1357: ribosomal protein L24 [K02895]
  Glov_2594: ribosomal 5S rRNA E-loop binding protein Ctc/L25/TL5 [K02897]
  Glov_3589: ribosomal protein L27 [K02899]
  Glov_2282: ribosomal protein L28 [K02902]
  Glov_1354: ribosomal protein L29 [K02904]
  Glov_1364: ribosomal protein L30 [K02907]
  Glov_1026: ribosomal protein L31 [K02909]
  Glov_1941: ribosomal protein L32 [K02911]
  Glov_1332: ribosomal protein L33 [K02913]
  Glov_3645: ribosomal protein L34 [K02914]
  Glov_1871: ribosomal protein L35 [K02916]
  Glov_1369: ribosomal protein L36 [K02919]
